Pathway: Ribosome - Acidianus manzaensis
KEGG pathway aman03010
Organism: Acidianus manzaensis (Prokaryotes > Archaea > Thermoproteota > Acidianus)
The steps and any description are KEGG's general ones. This genome's genes are matched to them by orthology.
Class: Genetic Information Processing > Translation

## Genes
B6F84_11670: 16S ribosomal RNA [K01977]
B6F84_11675: 23S ribosomal RNA [K01980]
rrf (B6F84_06635): 5S ribosomal RNA [K01985]
B6F84_07605: 30S ribosomal protein S3ae [K02984]
B6F84_07785: 30S ribosomal protein S4e [K02987]
B6F84_07010: 30S ribosomal protein S6e [K02991]
B6F84_08305: 30S ribosomal protein S8e [K02995]
B6F84_07425: 30S ribosomal protein S17e [K02962]
B6F84_10860: 30S ribosomal protein S19e [K02966]
B6F84_06900: 30S ribosomal protein S24e [K02974]
B6F84_06960: 30S ribosomal protein S25e [K02975]
B6F84_09940: 30S ribosomal protein S26e [K02976]
B6F84_10480: 30S ribosomal protein S27e [K02978]
B6F84_06905: 30S ribosomal protein S27ae [K02977]
B6F84_07215: 30S ribosomal protein S28e [K02979]
B6F84_11390: 30S ribosomal protein S30e [K02983]
B6F84_06700: 30S ribosomal protein S2 [K02967]
B6F84_07755: 30S ribosomal protein S3 [K02982]
B6F84_06735: 30S ribosomal protein S4 [K02986]
B6F84_07825: 30S ribosomal protein S5 [K02988]
B6F84_07150: 30S ribosomal protein S7 [K02992]
B6F84_07800: 30S ribosomal protein S8 [K02994]
B6F84_06710: 30S ribosomal protein S9 [K02996]
B6F84_07140: 30S ribosomal protein S10 [K02946]
B6F84_06730: 30S ribosomal protein S11 [K02948]
B6F84_07160: 30S ribosomal protein S12 [K02950]
B6F84_06740: 30S ribosomal protein S13 [K02952]
rps14P (B6F84_07795): 30S ribosomal protein S14 [K02954]
B6F84_07025: 30S ribosomal protein S15 [K02956]
B6F84_07770: 30S ribosomal protein S17 [K02961]
B6F84_07745: 30S ribosomal protein S19 [K02965]
B6F84_07730: 50S ribosomal protein L4 [K02930]
B6F84_06655: 50S ribosomal protein L7ae [K02936]
B6F84_10220: 50S ribosomal protein L16 [K02866]
B6F84_01150: 50S ribosomal protein L13e [K02873]
B6F84_07130: 50S ribosomal protein L14e [K02875]
B6F84_07620: 50S ribosomal protein L15e [K02877]
B6F84_06720: 50S ribosomal protein L18e [K02883]
B6F84_10885: 50S ribosomal protein L18a [K02944]
B6F84_07815: 50S ribosomal protein L19e [K02885]
B6F84_07575: 50S ribosomal protein L21e [K02889]
B6F84_07210: 50S ribosomal protein L24 [K02896]
B6F84_07170: 50S ribosomal protein L30e [K02908]
B6F84_10875: 50S ribosomal protein L31e [K02910]
B6F84_07810: 50S ribosomal protein L32e [K02912]
B6F84_07850: 50S ribosomal protein L34e [K02915]
B6F84_07540: 50S ribosomal protein L37e [K02922]
B6F84_07665: 50S ribosomal protein L37ae [K02921]
B6F84_10870: 50S ribosomal protein L39e [K02924]
B6F84_08150: 50S ribosomal protein L40e [K02927]
B6F84_10485: 50S ribosomal protein L44e [K02929]
B6F84_10915: 50S ribosomal protein L1 [K02863]
B6F84_07740: 50S ribosomal protein L2 [K02886]
B6F84_07725: 50S ribosomal protein L3 [K02906]
B6F84_07790: 50S ribosomal protein L5 [K02931]
B6F84_07805: 50S ribosomal protein L6 [K02933]
B6F84_10920: 50S ribosomal protein L10 [K02864]
B6F84_10910: 50S ribosomal protein L11 [K02867]
B6F84_10925: 50S ribosomal protein P1 [K02869]
B6F84_06715: 50S ribosomal protein L13 [K02871]
B6F84_07775: 50S ribosomal protein L14 [K02874]
B6F84_07835: 50S ribosomal protein L15 [K02876]
B6F84_07820: 50S ribosomal protein L18 [K02881]
B6F84_07750: 50S ribosomal protein L22 [K02890]
B6F84_07735: 50S ribosomal protein L23 [K02892]
B6F84_07780: 50S ribosomal protein L24 [K02895]
B6F84_07760: 50S ribosomal protein L29 [K02904]
B6F84_07830: 50S ribosomal protein L30 [K02907]
